Organism: Evansella cellulosilytica DSM 2522. Proteins placed by automatic annotation (unreviewed entries).

Sub-pathway: glycine from L-serine
Step 1 of 1: glycine hydroxymethyltransferase (EC 2.1.2.1). Genes: glyA (Bcell_4082, E6TXB7)
  (6R)-5,10-methylene-5,6,7,8-tetrahydrofolate + glycine + H2O = (6S)-5,6,7,8-tetrahydrofolate + L-serine [RHEA:15481]

Pathway: glycine biosynthesis (amino-acid biosynthesis) in Evansella cellulosilytica DSM 2522.
